Pathway: Carbon fixation in photosynthetic organisms - Pseudochrobactrum algeriensis
KEGG pathway pscq00710
Organism: Pseudochrobactrum algeriensis (Prokaryotes > Bacteria > Alphaproteobacteria > Pseudochrobactrum)
Projected from a reference pathway through KEGG orthologs, so not all of it need apply to this organism.
Only part of this genome's gene assignments is listed here.
Class: Metabolism > Energy metabolism

## CAM (Crassulacean acid metabolism), light (module M00169, complete in this genome)
1. (S)-Malate <=> Pyruvate + CO2. (S)-Malate + NADP+ <=> Pyruvate + CO2 + NADPH + H+ (R00216, EC 1.1.1.40). Catalysed by malate dehydrogenase (oxaloacetate-decarboxylating)(NADP+): KHQ08_07925.
2. Pyruvate => Phosphoenolpyruvate. ATP + Pyruvate + Orthophosphate <=> AMP + Phosphoenolpyruvate + Diphosphate (R00206, EC 2.7.9.1). Catalysed by pyruvate, orthophosphate dikinase: ppdK (KHQ08_05740).

## Reductive pentose phosphate cycle (Calvin cycle) (module M00165, partly present)
1. CO2 + D-Ribulose 1,5-bisphosphate => 3-Phospho-D-glycerate. Reaction R00024.
2. 3-Phospho-D-glycerate => 3-Phospho-D-glyceroyl phosphate. ATP + 3-Phospho-D-glycerate <=> ADP + 3-Phospho-D-glyceroyl phosphate (R01512, EC 2.7.2.3). Catalysed by phosphoglycerate kinase: KHQ08_15015.
3. 3-Phospho-D-glyceroyl phosphate => D-Glyceraldehyde 3-phosphate. D-Glyceraldehyde 3-phosphate + Orthophosphate + NAD+ <=> 3-Phospho-D-glyceroyl phosphate + NADH + H+ (R01061, EC 1.2.1.12). Catalysed by glyceraldehyde 3-phosphate dehydrogenase (phosphorylating): gap (KHQ08_15010).
4. D-Glyceraldehyde 3-phosphate <=> Glycerone phosphate (R01015, EC 5.3.1.1). Catalysed by triosephosphate isomerase (TIM): tpiA (KHQ08_08095).
5. D-Glyceraldehyde 3-phosphate + Glycerone phosphate => D-Fructose 1,6-bisphosphate. Reaction R01068.
6. D-Fructose 1,6-bisphosphate => D-Fructose 6-phosphate. D-Fructose 1,6-bisphosphate + H2O <=> D-Fructose 6-phosphate + Orthophosphate (R00762, EC 3.1.3.11). Catalysed by fructose-1,6-bisphosphatase II / sedoheptulose-1,7-bisphosphatase: glpX (KHQ08_11200).
7. D-Fructose 6-phosphate + D-Glyceraldehyde 3-phosphate <=> D-Erythrose 4-phosphate + D-Xylulose 5-phosphate (R01067, EC 2.2.1.1). Catalysed by transketolase: tkt (KHQ08_15005).
8. D-Erythrose 4-phosphate + Glycerone phosphate => Sedoheptulose 1,7-bisphosphate. Reaction R01829.
9. From the product of step 7: D-Erythrose 4-phosphate + D-Fructose 6-phosphate => Sedoheptulose 7-phosphate + D-Glyceraldehyde 3-phosphate. Sedoheptulose 7-phosphate + D-Glyceraldehyde 3-phosphate <=> D-Erythrose 4-phosphate + D-Fructose 6-phosphate (R08575, EC 2.2.1.2). Catalysed by transaldolase: fsa (KHQ08_15370).
10. From the product of step 8: Sedoheptulose 1,7-bisphosphate => Sedoheptulose 7-phosphate. Sedoheptulose 1,7-bisphosphate + H2O <=> Sedoheptulose 7-phosphate + Orthophosphate (R01845, EC 3.1.3.11, 3.1.3.37). Catalysed by fructose-1,6-bisphosphatase II / sedoheptulose-1,7-bisphosphatase: glpX.
11. Sedoheptulose 7-phosphate + D-Glyceraldehyde 3-phosphate <=> D-Ribose 5-phosphate + D-Xylulose 5-phosphate (R01641, EC 2.2.1.1). Catalysed by transketolase: tkt.
12. D-Ribose 5-phosphate <=> D-Ribulose 5-phosphate (R01056, EC 5.3.1.6). Catalysed by ribose 5-phosphate isomerase A: rpiA (KHQ08_07885).
13. From the product of step 11: D-Xylulose 5-phosphate => D-Ribulose 5-phosphate. Reaction R01529.
14. D-Ribulose 5-phosphate => D-Ribulose 1,5-bisphosphate. Reaction R01523.

## Further reactions
Oxaloacetate => (S)-Malate. (S)-Malate + NAD+ <=> Oxaloacetate + NADH + H+ (R00342, EC 1.1.1.37). Catalysed by malate dehydrogenase: mdh (KHQ08_16990).

## Modules complete in this genome
CAM (Crassulacean acid metabolism), light (M00169)
